Organism: Streptomyces diastatochromogenes. Proteins placed by automatic annotation (unreviewed entries).

Member: 2-phospho-L-lactate transferase (EC 2.7.8.28). Genes: fbiA (BEK98_12240, A0A233SLC1)
  enolpyruvoyl-2-diphospho-5'-guanosine + 7,8-didemethyl-8-hydroxy-5-deazariboflavin = dehydro coenzyme F420-0 + GMP + H(+) [RHEA:27510]
Member: phosphoenolpyruvate guanylyltransferase (EC 2.7.7.105). Genes: fbiD (BEK98_32980, A0A233S582)
  phosphoenolpyruvate + GTP + H(+) = enolpyruvoyl-2-diphospho-5'-guanosine + diphosphate [RHEA:30519]
Member: coenzyme F420-1:gamma-L-glutamate ligase (EC 6.3.2.34); coenzyme F420-0:L-glutamate ligase (EC 6.3.2.31); dehydro coenzyme F420 reductase (EC 1.3.8.17). Genes: fbiB (BEK98_12245, A0A233SLE6)
  oxidized coenzyme F420-1 + GTP + L-glutamate = oxidized coenzyme F420-2 + GDP + phosphate + H(+) [RHEA:30523]
  oxidized coenzyme F420-0 + GTP + L-glutamate = oxidized coenzyme F420-1 + GDP + phosphate + H(+) [RHEA:30555]
  oxidized coenzyme F420-0 + FMN + H(+) = dehydro coenzyme F420-0 + FMNH2 [RHEA:60360]

Pathway: coenzyme F420 biosynthesis (cofactor biosynthesis) in Streptomyces diastatochromogenes.
